MapMan bin: Protein homeostasis
Species: Marchantia polymorpha
Database: MapMan bin assignment (MapMan store resource 538)
Identifier: 19
Child terms with annotated genes: Protein homeostasis > protein quality control (58); Protein homeostasis > ubiquitin-proteasome system (296); Protein homeostasis > autophagy (36); Protein homeostasis > proteolysis (176); Protein homeostasis > protein storage (5); Protein homeostasis > protein repair (1)

Protein homeostasis > protein quality control (58):
mapoly0001s0499, mapoly0002s0217, mapoly0003s0020, mapoly0005s0017, mapoly0006s0141, mapoly0010s0002, mapoly0010s0141, mapoly0010s0142, mapoly0010s0143, mapoly0010s0144, mapoly0010s0145, mapoly0011s0125, mapoly0013s0060, mapoly0013s0141, mapoly0014s0158, mapoly0015s0120, mapoly0016s0078, mapoly0020s0120, mapoly0022s0113, mapoly0030s0106, mapoly0031s0145, mapoly0037s0140, mapoly0038s0070, mapoly0043s0120, mapoly0045s0028,
mapoly0045s0083, mapoly0045s0084, mapoly0055s0055, mapoly0056s0101, mapoly0058s0025, mapoly0067s0028, mapoly0070s0083, mapoly0071s0016, mapoly0078s0038, mapoly0083s0062, mapoly0088s0065, mapoly0110s0006, mapoly0110s0012, mapoly0111s0025, mapoly0113s0031, mapoly0114s0007, mapoly0114s0016, mapoly0115s0018, mapoly0115s0071, mapoly0124s0025, mapoly0126s0019, mapoly0130s0038, mapoly0141s0005, mapoly0141s0033, mapoly0144s0025,
mapoly0146s0027, mapoly0147s0018, mapoly0156s0022, mapoly0164s0013, mapoly0173s0011, mapoly0181s0002, mapoly0181s0015, mapoly0184s0019

Protein homeostasis > ubiquitin-proteasome system (296):
mapoly0037s0051, mapoly0021s0149, mapoly0063s0071, mapoly0044s0041, mapoly0015s0108, mapoly0018s0021, mapoly0062s0037, mapoly0006s0307, mapoly0062s0003, mapoly0013s0075, mapoly0034s0121, mapoly0002s0227, mapoly0064s0101, mapoly0077s0013, mapoly0006s0194, mapoly0071s0017, mapoly0019s0015, mapoly0149s0027, mapoly0096s0020, mapoly0084s0054, mapoly0115s0025, mapoly0033s0017, mapoly0005s0052, mapoly0004s0129, mapoly0011s0201,
mapoly0007s0143, mapoly0021s0070, mapoly0012s0104, mapoly0118s0020, mapoly0073s0035, mapoly0096s0048, mapoly0170s0034, mapoly0043s0127, mapoly0117s0002, mapoly0035s0133, mapoly0011s0187, mapoly3064s0001, mapoly0034s0106, mapoly0004s0051, mapoly0086s0036, mapoly0065s0073, mapoly0005s0179, mapoly0063s0084, mapoly0006s0173, mapoly0048s0067, mapoly0070s0081, mapoly0148s0003, mapoly0009s0037, mapoly0021s0071, mapoly0021s0092,
mapoly0052s0023, mapoly0056s0045, mapoly0002s0161, mapoly0021s0064, mapoly0007s0290, mapoly0170s0030, mapoly0179s0020, mapoly0101s0042, mapoly0041s0006, mapoly0106s0038, mapoly0106s0019, mapoly0082s0015, mapoly0080s0084, mapoly0010s0070, mapoly0030s0130, mapoly0067s0019, mapoly0105s0022, mapoly0070s0050, mapoly0160s0017, mapoly0009s0155, mapoly0111s0022, mapoly0093s0082, mapoly0044s0014, mapoly0030s0110, mapoly0002s0249,
mapoly0014s0075, mapoly0042s0028, mapoly0081s0039, mapoly0001s0139, mapoly0015s0043, mapoly0044s0131, mapoly0014s0053, mapoly0065s0003, mapoly0015s0157, mapolyy_b0002, mapoly0008s0157, mapoly0008s0139, mapoly0002s0236, mapoly0029s0003, mapoly0259s0001, mapoly0010s0017, mapoly0004s0060, mapoly0003s0114, mapoly0059s0079, mapoly0002s0144, mapoly0035s0029, mapoly0072s0034, mapoly0127s0049, mapoly0053s0095, mapoly0009s0221,
mapoly0111s0008, mapoly0088s0076, mapoly0046s0024, mapoly0148s0018, mapoly0163s0010, mapoly0083s0033, mapoly0082s0047, mapoly0149s0015, mapoly0252s0001, mapoly0101s0027, mapoly0038s0100, mapoly0008s0182, mapoly0151s0012, mapoly0026s0136, mapoly0197s0012, mapoly0028s0055, mapoly0021s0078, mapoly0100s0059, mapoly0021s0088, mapoly0026s0081, mapoly0038s0068, mapoly0021s0012, mapoly0037s0024, mapoly0159s0011, mapolyy_a0053,
mapoly0008s0154, mapoly0007s0013, mapoly0079s0072, mapoly0004s0201, mapoly0008s0082, mapoly0020s0160, mapoly0093s0006, mapoly0080s0026, mapoly0103s0047, mapoly0182s0010, mapoly0034s0048, mapoly0003s0037, mapoly0010s0173, mapoly0136s0015, mapoly0051s0067, mapoly0161s0018, mapoly0001s0486, mapoly0138s0042, mapoly0003s0072, mapoly0004s0029, mapoly0001s0138, mapoly0003s0116, mapoly0173s0007, mapoly0058s0118, mapoly0073s0013,
mapoly0007s0036, mapoly0004s0157, mapoly0046s0020, mapoly0039s0011, mapoly0015s0126, mapoly0029s0002, mapoly0005s0178, mapoly0051s0064, mapoly0072s0095, mapoly0008s0026, mapoly0037s0107, mapoly0115s0013, mapoly0005s0254, mapoly0058s0120, mapoly0036s0010, mapoly0112s0013, mapoly0014s0216, mapoly0069s0005, mapoly0115s0019, mapoly0001s0018, mapoly0117s0025, mapoly0004s0033, mapoly0008s0273, mapoly0023s0151, mapoly0093s0076,
mapoly0041s0074, mapoly0006s0136, mapoly0123s0038, mapoly0092s0051, mapoly0094s0010, mapoly0123s0014, mapoly0024s0072, mapoly0028s0083, mapoly0137s0025, mapoly0001s0291, mapoly0036s0132, mapoly0003s0292, mapoly0073s0081, mapoly0028s0070, mapoly0076s0086, mapoly0075s0067, mapoly0074s0071, mapoly0116s0006, mapoly0009s0069, mapoly0001s0353, mapoly0006s0223, mapoly0008s0036, mapoly0113s0005, mapoly0060s0062, mapoly0001s0157,
mapoly0021s0025, mapoly0131s0025, mapoly0106s0017, mapoly0064s0092, mapoly0064s0045, mapoly0071s0122, mapoly0143s0037, mapoly0067s0057, mapoly0001s0009, mapoly0013s0005, mapoly0028s0069, mapoly0085s0078, mapoly0003s0311, mapoly0087s0073, mapoly0002s0237, mapolyy_a0004, mapoly0140s0005, mapoly0023s0134, mapoly0002s0200, mapoly0088s0080, mapoly0053s0037, mapoly0124s0022, mapoly0122s0005, mapoly0008s0153, mapoly0071s0029,
mapoly0011s0124, mapoly0080s0025, mapoly0151s0035, mapoly0078s0021, mapoly0005s0175, mapoly0065s0055, mapoly0032s0081, mapoly0151s0043, mapoly0009s0112, mapoly0115s0056, mapoly0151s0032, mapoly0028s0067, mapoly0086s0017, mapoly0012s0095, mapoly0070s0038, mapoly0013s0107, mapoly0016s0041, mapoly0006s0112, mapoly0061s0046, mapoly0020s0022, mapoly0146s0008, mapoly0140s0024, mapoly0187s0012, mapoly0004s0306, mapoly0066s0041,
mapoly0004s0252, mapoly0006s0066, mapoly0142s0022, mapoly0119s0054, mapoly0143s0030, mapoly0090s0059, mapoly0031s0139, mapoly0001s0307, mapoly0091s0055, mapoly0134s0030, mapoly0005s0216, mapoly0036s0096, mapoly0133s0039, mapoly0010s0090, mapoly0036s0154, mapoly0002s0308, mapoly0058s0100, mapoly0059s0051, mapoly0050s0129, mapoly0052s0078, mapoly0141s0003, mapoly0136s0010, mapoly0004s0131, mapoly0031s0114, mapoly0005s0095,
mapoly0005s0094, mapoly0025s0054, mapoly0019s0159, mapoly0170s0038, mapoly0013s0077, mapoly0051s0047, mapoly0009s0167, mapoly0066s0083, mapoly0065s0060, mapoly0005s0266, mapoly0028s0043, mapoly0005s0248, mapoly0015s0013, mapoly0014s0078, mapoly0057s0068, mapoly0031s0068, mapoly0139s0018, mapoly0054s0064, mapoly0074s0046, mapoly0065s0096, mapoly0114s0022

Protein homeostasis > autophagy (36):
mapoly0001s0033, mapoly0001s0364, mapoly0001s0494, mapoly0002s0148, mapoly0002s0158, mapoly0002s0314, mapoly0003s0185, mapoly0003s0208, mapoly0005s0065, mapoly0006s0048, mapoly0009s0063, mapoly0011s0084, mapoly0011s0172, mapoly0015s0071, mapoly0019s0054, mapoly0022s0025, mapoly0022s0094, mapoly0024s0071, mapoly0025s0134, mapoly0027s0034, mapoly0027s0044, mapoly0038s0067, mapoly0039s0049, mapoly0039s0050, mapoly0039s0051,
mapoly0041s0089, mapoly0074s0075, mapoly0080s0041, mapoly0091s0016, mapoly0095s0003, mapoly0100s0042, mapoly0102s0055, mapoly0103s0077, mapoly0151s0018, mapoly0153s0038, mapoly0173s0024

Protein homeostasis > proteolysis (176):
mapoly0001s0318, mapoly0001s0344, mapoly0001s0346, mapoly0001s0355, mapoly0001s0471, mapoly0001s0530, mapoly0001s0567, mapoly0002s0201, mapoly0002s0277, mapoly0002s0296, mapoly0002s0303, mapoly0003s0018, mapoly0003s0078, mapoly0003s0166, mapoly0003s0250, mapoly0003s0272, mapoly0005s0061, mapoly0005s0101, mapoly0006s0256, mapoly0006s0257, mapoly0007s0115, mapoly0007s0135, mapoly0007s0192, mapoly0007s0251, mapoly0007s0285,
mapoly0008s0001, mapoly0008s0045, mapoly0008s0093, mapoly0008s0258, mapoly0009s0031, mapoly0009s0058, mapoly0009s0208, mapoly0011s0028, mapoly0013s0084, mapoly0013s0165, mapoly0014s0171, mapoly0015s0018, mapoly0015s0138, mapoly0015s0188, mapoly0016s0076, mapoly0016s0077, mapoly0019s0016, mapoly0021s0007, mapoly0022s0024, mapoly0022s0048, mapoly0022s0070, mapoly0022s0071, mapoly0022s0073, mapoly0022s0075, mapoly0022s0078,
mapoly0022s0178, mapoly0023s0004, mapoly0023s0107, mapoly0024s0057, mapoly0024s0090, mapoly0025s0006, mapoly0026s0074, mapoly0026s0090, mapoly0026s0110, mapoly0029s0062, mapoly0029s0102, mapoly0029s0118, mapoly0029s0148, mapoly0030s0021, mapoly0031s0044, mapoly0032s0066, mapoly0032s0164, mapoly0033s0112, mapoly0037s0132, mapoly0040s0040, mapoly0040s0090, mapoly0040s0125, mapoly0041s0035, mapoly0042s0035, mapoly0045s0032,
mapoly0045s0063, mapoly0045s0140, mapoly0045s0148, mapoly0046s0011, mapoly0047s0075, mapoly0047s0084, mapoly0049s0016, mapoly0050s0081, mapoly0051s0047, mapoly0053s0099, mapoly0054s0038, mapoly0055s0016, mapoly0055s0124, mapoly0056s0031, mapoly0058s0002, mapoly0059s0084, mapoly0060s0097, mapoly0060s0098, mapoly0060s0111, mapoly0061s0015, mapoly0061s0084, mapoly0065s0002, mapoly0066s0031, mapoly0068s0048, mapoly0069s0029,
mapoly0071s0064, mapoly0074s0079, mapoly0080s0066, mapoly0082s0091, mapoly0083s0026, mapoly0084s0065, mapoly0084s0066, mapoly0085s0017, mapoly0085s0045, mapoly0086s0011, mapoly0086s0048, mapoly0087s0023, mapoly0090s0082, mapoly0091s0025, mapoly0093s0033, mapoly0096s0032, mapoly0097s0046, mapoly0097s0088, mapoly0098s0026, mapoly0100s0045, mapoly0102s0019, mapoly0103s0049, mapoly0105s0038, mapoly0108s0063, mapoly0109s0030,
mapoly0113s0004, mapoly0117s0049, mapoly0118s0005, mapoly0120s0058, mapoly0122s0009, mapoly0123s0028, mapoly0135s0002, mapoly0135s0003, mapoly0136s0006, mapoly0136s0028, mapoly0137s0031, mapoly0140s0036, mapoly0140s0037, mapoly0142s0028, mapoly0143s0038, mapoly0143s0039, mapoly0144s0004, mapoly0145s0027, mapoly0148s0031, mapoly0151s0045, mapoly0155s0018, mapoly0159s0023, mapoly0161s0004, mapoly0165s0020, mapoly0168s0005,
mapoly0169s0021, mapoly0169s0024, mapoly0174s0005, mapoly0177s0021, mapoly0178s0026, mapoly0179s0013, mapoly0185s0023, mapoly0185s0028, mapoly0185s0030, mapoly0185s0031, mapoly0185s0032, mapoly0213s0011, mapoly0229s0009, mapoly0252s0003, mapoly0271s0001, mapoly0294s0002, mapoly0316s0001, mapoly0316s0004, mapoly0336s0001, mapoly0448s0001, mapoly0888s0001, mapoly1163s0001, mapoly2048s0001, mapoly2280s0001, mapolyy_b0048,
yp_009479641.1

Protein homeostasis > protein storage (5):
- mapoly0047s0071
- mapoly0117s0050
- mapoly0028s0005
- mapoly0092s0054
- mapoly0188s0019

Protein homeostasis > protein repair (1):
mapoly0191s0007
